L-tryptophan degradation via kynurenine pathway in Fodinibius sediminis

Class: Amino-acid degradation. Proteins placed by automatic annotation (unreviewed entries).

Sub-pathway: L-kynurenine from L-tryptophan
Step 1 of 2: tryptophan 2,3-dioxygenase (EC 1.13.11.11). Genes: kynA (SAMN06265218_112114, A0A521E086)
  L-tryptophan + O2 = N-formyl-L-kynurenine [RHEA:24536]
